Gut microbiome atlas model msp_1814: Valine, leucine and isoleucine biosynthesis
Organism: unclassified Parabacteroides (metagenomic species pangenome msp_1814)
13 reactions.
The model file names no subsystems; reactions are grouped by the subsystem or pathway that their identifiers have in BiGG, VMH, KEGG or MetaCyc, so a group may be only a fragment of its pathway.

- NADH + CO2 + 2-Oxobutyrate <-> NAD + D-erythro-3-Methylmalate in the cytosol. rxn00735 (EC 1.1.1.85), no gene assigned.
- H2O + Citraconate <-> D-erythro-3-Methylmalate in the cytosol. rxn02751, no gene assigned.
- H2O + Acetyl-CoA + 3-Methyl-2-oxobutanoate -> CoA + H+ + 2-Isopropylmalate in the cytosol. 3-Carboxy-3-hydroxy-4-methylpentanoate 3-methyl-2-oxobutanoate-lyase (EC 2.3.3.13, 4.1.3.12), no gene assigned.
- 2-Isopropylmalate <-> H2O + 2-Isopropylmaleate in the cytosol. 2-Isopropylmalate hydro-lyase (EC 4.2.1.33), no gene assigned.
- 3-Isopropylmalate <-> H2O + 2-Isopropylmaleate in the cytosol. 3-Isopropylmalate hydro-lyase (EC 4.2.1.33), no gene assigned.
- NAD + 3-Isopropylmalate <-> NADH + H+ + 2-isopropyl-3-oxosuccinate in the cytosol. 3-Isopropylmalate:NAD+ oxidoreductase (EC 1.1.1.85), no gene assigned.
- NADPH + H+ + 2-Oxo-3-hydroxyisovalerate -> NADP + 2,3-Dihydroxy-isovalerate in the cytosol. (R)-2,3-Dihydroxy-3-methylbutanoate:NADP+ oxidoreductase (EC 1.1.1.86), no gene assigned.
- H2O + Pyruvate + Acetyl-CoA -> CoA + H+ + D-Citramalate in the cytosol. rxn05109 (EC 2.3.3.-, 2.3.1.182), no gene assigned.
- D-Citramalate <-> H2O + Citraconate in the cytosol. (R)-2-Methylmalate hydro-lyase (EC 4.2.1.35), no gene assigned.
- Pyruvate + H+ + 2-Oxobutyrate -> CO2 + 2-Aceto-2-hydroxybutanoate in the cytosol. 2-aceto-2-hydroxybutanoate synthase (EC 4.1.3.18), no gene assigned.
- 2-Aceto-2-hydroxybutanoate <-> (R)-3-Hydroxy-3-methyl-2-oxopentanoate in the cytosol. (S)-2-Aceto-2-hydroxybutanoate:NADP+ oxidoreductase (isomerizing) (EC 1.1.1.86, 5.4.99.3), no gene assigned.
- NADPH + H+ + (R)-3-Hydroxy-3-methyl-2-oxopentanoate -> NADP + 2,3-Dihydroxy-3-methylvalerate in the cytosol. (R)-2,3-Dihydroxy-3-methylpentanoate:NADP+ oxidoreductase (EC 1.1.1.86), no gene assigned.
- 2,3-Dihydroxy-3-methylvalerate -> H2O + 3MOP in the cytosol. (R)-2,3-Dihydroxy-3-methylpentanoate hydro-lyase (EC 4.2.1.9), no gene assigned.